Pathway: Fluorobenzoate degradation - Sphingosinicella sp. BN140058
KEGG pathway sphs00364
Organism: Sphingosinicella sp. BN140058 (Prokaryotes > Bacteria > Alphaproteobacteria > Sphingosinicella)
Genes are placed on KEGG's reference pathway by orthology. The organism may not use every step.
Only part of this genome's gene assignments is listed here.
Class: Metabolism > Xenobiotics biodegradation and metabolism

Reactions
* 5-Fluoromuconolactone => 2-Maleylacetate. 5-Fluoromuconolactone + H2O <=> 2-Maleylacetate + Hydrofluoric acid (R08120, EC 3.1.1.45). Catalysed by carboxymethylenebutenolidase: ETR14_10550.
* 3-Fluoro-cis,cis-muconate <=> 4-Fluoromuconolactone (R08116, EC 5.5.1.1). Catalysed by muconate cycloisomerase: ETR14_03325.
* 4-Fluoromuconolactone => 2-Maleylacetate. 4-Fluoromuconolactone + H2O <=> 2-Maleylacetate + Hydrofluoric acid (R08121, EC 3.1.1.45). Catalysed by carboxymethylenebutenolidase: ETR14_10550.
